Gut microbiome atlas model msp_1029: Reactions with no subsystem (part 2 of 2)
Organism: unclassified Clostridiales 5 (metagenomic species pangenome msp_1029)
309 reactions.

reaction | equation | compartment | EC | gene rule | PMID
(S)-2-Hydroxy-acid:oxygen 2-oxidoreductase | O2 + (S)-2-Hydroxyacid -> H2O2 + 2-Oxo acid | cytosol | 1.1.3.15 | - | -
rxn05778 | NADH + NH3 + 2-Oxo acid -> H2O + NAD + alpha-Amino acid | cytosol | 1.4.1.1, 1.4.1.2, 1.4.1.3, 1.4.1.4, 1.4.1.5, 1.4.1.7, 1.4.1.8, 1.4.1.9, 1.4.1.10, 1.4.1.12, 1.4.1.15, 1.4.1.19, 1.4.1.20 | - | -
rxn05779 | NADPH + NH3 + 2-Oxo acid -> H2O + NADP + alpha-Amino acid | cytosol | 1.4.1.1, 1.4.1.2, 1.4.1.3, 1.4.1.4, 1.4.1.5, 1.4.1.7, 1.4.1.8, 1.4.1.9, 1.4.1.10, 1.4.1.12, 1.4.1.15, 1.4.1.19, 1.4.1.20 | - | -
NADH:ubiquinone oxidoreductase | NADH + H+ + Q -> NAD + QH2 | cytosol | 1.6.5.3 | - | -
1-Haloalkane halidohydrolase | H2O + 1-Haloalkane <-> H+ + 1-Alcohol + Halide | cytosol | 3.8.1.5 | - | -
(S)-2-haloacid halidohydrolase | H2O + (S)-2-Haloacid <-> 2 H+ + Halide + (R)-2-Hydroxyacid | cytosol | 3.8.1.2, 3.8.1.10 | - | -
Protein-tyrosine-phosphate phosphohydrolase | H2O + Protein tyrosine phosphate -> Phosphate + H+ + Protein tyrosine | cytosol | 3.1.3.48 | - | -
rxn06285 | S-Adenosyl-L-methionine + DNA adenine -> S-Adenosyl-homocysteine + H+ + DNA 6-methylaminopurine | cytosol | 2.1.1.72 | - | -
uroporphyrinogen methyltransferase | 2 S-Adenosyl-L-methionine + UroporphyrinogenIII <-> 2 S-Adenosyl-homocysteine + 4 H+ + Sirohydrochlorin | cytosol | 2.1.1.107 | - | -
sirohydrochlorin ferrochelatase | Fe2+ + Sirohydrochlorin <-> 2 H+ + Siroheme | cytosol | - | - | -
(3R)-3-Hydroxyacyl-CoA hydro-lyase | (R)-3-Hydroxyacyl-CoA <-> H2O + cis-2,3-Dehydroacyl-CoA | cytosol | 4.2.1.17 | - | -
rxn06394 | H2O + GM3 -> Neu5Ac + LacCer | cytosol | 3.2.1.18 | - | -
tRNA-guanine:queuine tRNA-ribosyltransferase | Base Q + tRNA guanine -> H+ + Guanine + tRNA queuine | cytosol | 2.4.2.29 | - | -
Monocarboxylic acid amide amidohydrolase | H2O + Monocarboxylic acid amide -> NH3 + Carboxylic acid | cytosol | 3.5.1.4 | - | -
S-(2-Hydroxyacyl)glutathione hydrolase | H2O + S-(2-Hydroxyacyl)glutathione -> GSH + 2-Hydroxy carboxylate | cytosol | 3.1.2.6 | - | -
(5-Glutamyl)-peptide:amino-acid 5-glutamyltransferase | H+ + Amino acid + (5-L-Glutamyl)-peptide <-> Peptide + 5-L-Glutamyl amino acid | cytosol | 2.3.2.2 | - | -
(5-Glutamyl)-peptide:amino-acid 5-glutamyltransferase | H+ + Se-Methylselenocysteine + (5-L-Glutamyl)-peptide <-> 5-L-Glutamyl-Se-methylselenocysteine + Peptide | cytosol | 2.3.2.2 | - | -
rxn06752 | H2O + GM2 -> Neu5Ac + GA2 | cytosol | 3.2.1.18 | - | -
beta-D-Galactosyl-1,4-beta-D-glucosylceramide | H2O + GA2 -> N-Acetyl-D-chondrosamine + LacCer | cytosol | 3.2.1.52 | - | -
rxn06760 | H2O + GD1a -> Neu5Ac + GM1 | cytosol | 3.2.1.18 | - | -
Cyanoglycoside glucohydrolase | H2O + Cyanoglycoside -> D-Glucose + Cyanohydrin | cytosol | 3.2.1.21 | - | -
beta-glucosidase (methyl-alpha-D-glucoside) | H2O + alpha-Methyl-D-glucoside <-> D-Glucose + Methanol | cytosol | 3.2.1.21 | - | -
beta-glucosidase | H2O + beta-Methylglucoside <-> D-Glucose + Methanol | cytosol | 3.2.1.21 | - | -
Protein-L-glutamate-O4-methyl-ester acylhydrolase | H2O + Protein glutamate methyl ester <-> H+ + Methanol + Protein glutamate | cytosol | 3.1.1.61 | - | -
S-Adenosyl-L-methionine:protein-L-glutamate O-methyltransferase | S-Adenosyl-L-methionine + Protein glutamate -> S-Adenosyl-homocysteine + Protein glutamate methyl ester | cytosol | 2.1.1.80 | - | -
Formyl-L-methionyl peptide amidohydrolase | H2O + Formyl-L-methionyl peptide <-> Formate + H+ + Methionyl peptide | cytosol | 3.5.1.88 | - | -
rubredoxin:superoxide oxidoreductase | 2 H+ + O2- + Reduced rubredoxin <-> H2O2 + Oxidized rubredoxin | cytosol | 1.15.1.2 | - | -
rxn07056 | H2O + Amide -> NH3 + Carboxylic acid | cytosol | 3.5.1.1, 3.5.1.2, 3.5.1.3, 3.5.1.4, 3.5.1.5, 3.5.1.6, 3.5.1.12, 3.5.1.19, 3.5.1.20, 3.5.1.29, 3.5.1.30, 3.5.1.35, 3.5.1.38, 3.5.1.42, 3.5.1.43, 3.5.1.44 | - | -
rxn07059 | NH3 + Amide -> H2O + H+ + Amidines | cytosol | 3.5.3.5, 3.5.3.6, 3.5.3.9, 3.5.3.12, 3.5.3.13 | - | -
rxn07846 | 2 GTP <-> 2 PPi + cdiGMP | cytosol | 4.6.1.- | - | -
3-oxoacyl-[acyl-carrier-protein] reductase (n-C12:1) | NADPH + H+ + 3-oxo-cis-dodec-5-enoyl-[acyl-carrier protein] -> NADP + (R)-3-hydroxy-cis-dodec-5-enoyl-[acyl-carrier protein] | cytosol | 1.1.1.100 | - | -
3-oxoacyl-[acyl-carrier-protein] reductase (n-C14:1) | NADPH + H+ + 3-oxo-cis-myristol-7-eoyl-[acyl-carrier protein] -> NADP + (R)-3-hydroxy-cis-myristol-7-eoyl-[acyl-carrier protein] | cytosol | 1.1.1.100 | - | -
3-oxoacyl-[acyl-carrier-protein] reductase (n-C16:1) | NADPH + H+ + 3-oxo-cis-palm-9-eoyl-[acyl-carrier protein] -> NADP + (R)-3-hydroxy-cis-palm-9-eoyl-[acyl-carrier protein] | cytosol | 1.1.1.100 | - | -
3-oxoacyl-[acyl-carrier-protein] reductase (n-C18:0) | NADPH + H+ + 3-Oxooctadecanoyl-[acyl-carrier protein] -> NADP + R-3-Hydroxyoctadecanoyl-acyl-carrierprotein- | cytosol | 1.1.1.100 | - | -
3-oxoacyl-[acyl-carrier-protein] reductase (n-C18:1) | NADPH + H+ + 3-oxo-cis-vacc-11-enoyl-[acyl-carrier protein] -> NADP + (R)-3-hydroxy-cis-vacc-11-enoyl-[acyl-carrier protein] | cytosol | 1.1.1.100 | - | -
3-oxoacyl-[acyl-carrier-protein] reductase (n-C4:0) | NADPH + H+ + Acetoacetyl-ACP -> NADP + (R)-3-Hydroxyacyl-[acyl-carrier protein] | cytosol | 1.1.1.100 | - | -
diacylglycerol kinase (n-C12:0) | ATP + 1,2-Diacyl-sn-glycerol didodecanoyl -> ADP + 1,2-didodecanoyl-sn-glycerol 3-phosphate | cytosol | 2.7.1.107 | - | -
CDP-diacylglycerol synthetase (n-C12:0) | CTP + 1,2-didodecanoyl-sn-glycerol 3-phosphate <-> PPi + CDP-1,2-didodecanoylglycerol | cytosol | 2.7.7.41 | - | -
Phosphatidylserine syntase (n-C12:0) | L-Serine + CDP-1,2-didodecanoylglycerol -> CMP + H+ + phosphatidylserine didodecanoyl | cytosol | 2.7.8.8 | - | -
diacylglycerol kinase (n-C14:0) | ATP + 1,2-Diacyl-sn-glycerol ditetradecanoyl -> ADP + 1,2-ditetradecanoyl-sn-glycerol 3-phosphate | cytosol | 2.7.1.107 | - | -
CDP-diacylglycerol synthetase (n-C14:0) | CTP + 1,2-ditetradecanoyl-sn-glycerol 3-phosphate <-> PPi + CDP-1,2-ditetradecanoylglycerol | cytosol | 2.7.7.41 | - | -
Phosphatidylserine syntase (n-C14:0) | L-Serine + CDP-1,2-ditetradecanoylglycerol -> CMP + H+ + phosphatidylserine ditetradecanoyl | cytosol | 2.7.8.8 | - | -
diacylglycerol kinase (n-C14:1) | ATP + 1,2-Diacyl-sn-glycerol ditetradec-7-enoyl -> ADP + 1,2-ditetradec-7-enoyl-sn-glycerol 3-phosphate | cytosol | 2.7.1.107 | - | -
CDP-diacylglycerol synthetase (n-C14:1) | CTP + 1,2-ditetradec-7-enoyl-sn-glycerol 3-phosphate <-> PPi + CDP-1,2-ditetradec-7-enoylglycerol | cytosol | 2.7.7.41 | - | -
Phosphatidylserine syntase (n-C14:1) | L-Serine + CDP-1,2-ditetradec-7-enoylglycerol -> CMP + H+ + phosphatidylserine ditetradec-7-enoyl | cytosol | 2.7.8.8 | - | -
diacylglycerol kinase (n-C16:0) | ATP + 1,2-Diacyl-sn-glycerol dihexadecanoyl -> ADP + 1,2-dihexadecanoyl-sn-glycerol 3-phosphate | cytosol | 2.7.1.107 | - | -
CDP-diacylglycerol synthetase (n-C16:0) | CTP + 1,2-dihexadecanoyl-sn-glycerol 3-phosphate <-> PPi + CDP-1,2-dihexadecanoylglycerol | cytosol | 2.7.7.41 | - | -
Phosphatidylserine syntase (n-C16:0) | L-Serine + CDP-1,2-dihexadecanoylglycerol -> CMP + H+ + phosphatidylserine dihexadecanoyl | cytosol | 2.7.8.8 | - | -
diacylglycerol kinase (n-C16:1) | ATP + 1,2-Diacyl-sn-glycerol dihexadec-9-enoyl -> ADP + 1,2-dihexadec-9-enoyl-sn-glycerol 3-phosphate | cytosol | 2.7.1.107 | - | -
CDP-diacylglycerol synthetase (n-C16:1) | CTP + 1,2-dihexadec-9-enoyl-sn-glycerol 3-phosphate <-> PPi + CDP-1,2-dihexadec-9-enoylglycerol | cytosol | 2.7.7.41 | - | -
Phosphatidylserine syntase (n-C16:1) | L-Serine + CDP-1,2-dihexadec-9-enoylglycerol -> CMP + H+ + phosphatidylserine dihexadec-9-enoyl | cytosol | 2.7.8.8 | - | -
diacylglycerol kinase (n-C18:0) | ATP + 1,2-Diacyl-sn-glycerol dioctadecanoyl -> ADP + 1,2-dioctadecanoyl-sn-glycerol 3-phosphate | cytosol | 2.7.1.107 | - | -
CDP-diacylglycerol synthetase (n-C18:0) | CTP + 1,2-dioctadecanoyl-sn-glycerol 3-phosphate <-> PPi + CDP-1,2-dioctadecanoylglycerol | cytosol | 2.7.7.41 | - | -
Phosphatidylserine syntase (n-C18:0) | L-Serine + CDP-1,2-dioctadecanoylglycerol -> CMP + H+ + phosphatidylserine dioctadecanoyl | cytosol | 2.7.8.8 | - | -
diacylglycerol kinase (n-C18:1) | ATP + 1,2-Diacyl-sn-glycerol dioctadec-11-enoyl -> ADP + 1,2-dioctadec-11-enoyl-sn-glycerol 3-phosphate | cytosol | 2.7.1.107 | - | -
CDP-diacylglycerol synthetase (n-C18:1) | CTP + 1,2-dioctadec-11-enoyl-sn-glycerol 3-phosphate <-> PPi + CDP-1,2-dioctadec-11-enoylglycerol | cytosol | 2.7.7.41 | - | -
Phosphatidylserine syntase (n-C18:1) | L-Serine + CDP-1,2-dioctadec-11-enoylglycerol -> CMP + H+ + phosphatidylserine dioctadec-11-enoyl | cytosol | 2.7.8.8 | - | -
3-hydroxyacyl-CoA dehydratase (3-hydroxyoctadecanoyl-CoA) | H2O + (2E)-Octadecenoyl-CoA -> (S)-3-Hydroxyoctadecanoyl-CoA | cytosol | 4.2.1.17 | - | -
fatty-acid-CoA ligase (decanoate transport via vectoral Co-A coupling) | ATP + CoA + H+ + Decanoate -> PPi + AMP + Decanoyl-CoA | cytosol | 6.2.1.3 | - | -
fatty-acid-CoA ligase (hexanoate transport via vectoral Co-A coupling) | ATP + CoA + H+ + Hexanoate -> PPi + AMP + Hexanoyl-CoA | cytosol | 6.2.1.3 | - | -
fatty-acid-CoA ligase (octanoate transport via vectoral Co-A coupling) | ATP + CoA + H+ + octanoate -> PPi + AMP + Octanoyl-CoA | cytosol | 6.2.1.3 | - | -
Glycerophosphodiester phosphodiesterase (Glycerophosphoserine) | H2O + Glycerophosphoserine -> L-Serine + Glycerol-3-phosphate | cytosol | 3.1.4.46 | - | -
Phosphatidylserine syntase (Ecoli) | L-Serine + CDP-diacylglycerol -> CMP + phosphatidylserine (Ecoli) | cytosol | 2.7.8.8 | - | -
isoheptadecanoyl-CDPdiacylglycerol-serine O-phosphatidyltransferase | L-Serine + CDP-1,2-diisoheptadecanoylglycerol -> CMP + H+ + Diisoheptadecanoylphosphatidylserine | cytosol | 2.7.8.8 | - | -
anteisoheptadecanoyl-CDPdiacylglycerol-serine O-phosphatidyltransferase | L-Serine + CDP-1,2-dianteisoheptadecanoylglycerol -> CMP + H+ + Dianteisoheptadecanoylphosphatidylserine | cytosol | 2.7.8.8 | - | -
isotetradecanoyl-CDPdiacylglycerol-serine O-phosphatidyltransferase | L-Serine + CDP-1,2-diisotetradecanoylglycerol -> CMP + H+ + Diisotetradecanoylphosphatidylserine | cytosol | 2.7.8.8 | - | -
isopentadecanoyl-CDPdiacylglycerol-serine O-phosphatidyltransferase | L-Serine + CDP-1,2-diisopentadecanoylglycerol -> CMP + H+ + Diisopentadecanoylphosphatidylserine | cytosol | 2.7.8.8 | - | -
anteisopentadecanoyl-CDPdiacylglycerol-serine O-phosphatidyltransferase | L-Serine + CDP-1,2-dianteisopentadecanoylglycerol -> CMP + H+ + Dianteisopentadecanoylphosphatidylserine | cytosol | 2.7.8.8 | - | -
isohexadecanoyl-CDPdiacylglycerol-serine O-phosphatidyltransferase | L-Serine + CDP-1,2-diisohexadecanoylglycerol -> CMP + H+ + Diisohexadecanoylphosphatidylserine | cytosol | 2.7.8.8 | - | -
Lysophospholipase L1 (2-acylglycerophosphoethanolamine, n-C12:0) (periplasm) | H2O + 1-Acyl-sn-glycero-3-phosphoethanolamine dodecanoyl -> H+ + Glycerophosphoethanolamine + ddca | cytosol | 3.1.1.5 | - | -
Lysophospholipase L1 (2-acylglycerophosphoethanolamine, n-C14:0) (periplasm) | H2O + 1-Acyl-sn-glycero-3-phosphoethanolamine tetradecanoyl -> H+ + Glycerophosphoethanolamine + Myristic acid | cytosol | 3.1.1.5 | - | -
Lysophospholipase L1 (2-acylglycerophosphoethanolamine, n-C14:1) (periplasm) | H2O + 1-Acyl-sn-glycero-3-phosphoethanolamine tetradec-7-enoyl -> H+ + Glycerophosphoethanolamine + tetradecenoate | cytosol | 3.1.1.5 | - | -
Lysophospholipase L1 (2-acylglycerophosphoethanolamine, n-C16:0) (periplasm) | H2O + 1-Acyl-sn-glycero-3-phosphoethanolamine hexadecanoyl -> H+ + Palmitate + Glycerophosphoethanolamine | cytosol | 3.1.1.5 | - | -
Lysophospholipase L1 (2-acylglycerophosphoethanolamine, n-C16:1) (periplasm) | H2O + 1-Acyl-sn-glycero-3-phosphoethanolamine hexadec-9-enoyl -> H+ + Glycerophosphoethanolamine + hexadecenoate | cytosol | 3.1.1.5 | - | -
Lysophospholipase L1 (2-acylglycerophosphoethanolamine, n-C18:0) (periplasm) | H2O + H+ + L-2-Lysophosphatidylethanolamine -> Glycerophosphoethanolamine + ocdca | cytosol | 3.1.1.5 | - | -
Lysophospholipase L1 (2-acylglycerophosphoethanolamine, n-C18:1) (periplasm) | H2O + L-2-Lysophosphatidylethanolamine -> H+ + Glycerophosphoethanolamine + octadecenoate | cytosol | 3.1.1.5 | - | -
Lysophospholipase L1 (2-acylglycerophosphoglycerol, n-C12:0) (periplasm) | H2O + 1-Acyl-sn-glycero-3-phosphoglycerol dodecanoyl -> H+ + ddca + Glycerophosphoglycerol | cytosol | 3.1.1.5 | - | -
Glycerophosphodiester phosphodiesterase (Glycerophosphoglycerol) | H2O + Glycerophosphoglycerol -> Glycerol-3-phosphate + Glycerol | cytosol | 3.1.4.46 | - | -
Lysophospholipase L1 (2-acylglycerophosphoglycerol, n-C14:0) (periplasm) | H2O + 1-Acyl-sn-glycero-3-phosphoglycerol tetradecanoyl -> H+ + Glycerophosphoglycerol + Myristic acid | cytosol | 3.1.1.5 | - | -
Lysophospholipase L1 (2-acylglycerophosphoglycerol, n-C14:1) (periplasm) | H2O + 1-Acyl-sn-glycero-3-phosphoglycerol tetradec-7-enoyl -> H+ + Glycerophosphoglycerol + tetradecenoate | cytosol | 3.1.1.5 | - | -
Lysophospholipase L1 (2-acylglycerophosphoglycerol, n-C16:0) (periplasm) | H2O + 1-Acyl-sn-glycero-3-phosphoglycerol hexadecanoyl -> H+ + Palmitate + Glycerophosphoglycerol | cytosol | 3.1.1.5 | - | -
Lysophospholipase L1 (2-acylglycerophosphoglycerol, n-C16:1) (periplasm) | H2O + 1-Acyl-sn-glycero-3-phosphoglycerol hexadec-9-enoyl -> H+ + Glycerophosphoglycerol + hexadecenoate | cytosol | 3.1.1.5 | - | -
Lysophospholipase L1 (2-acylglycerophosphoglycerol, n-C18:0) (periplasm) | H2O + 1-Acyl-sn-glycero-3-phosphoglycerol octadecanoyl -> H+ + ocdca + Glycerophosphoglycerol | cytosol | 3.1.1.5 | - | -
Lysophospholipase L1 (2-acylglycerophosphoglycerol, n-C18:1) (periplasm) | H2O + 1-Acyl-sn-glycero-3-phosphoglycerol octadec-11-enoyl -> H+ + Glycerophosphoglycerol + octadecenoate | cytosol | 3.1.1.5 | - | -
Lysophospholipase L2 (2-acylglycerophosphotidate, n-C12:0) | H2O + 2-dodecanoyl-sn-glycerol 3-phosphate -> H+ + Glycerol-3-phosphate + ddca | cytosol | 3.1.1.5 | - | -
Lysophospholipase L2 (2-acylglycerophosphotidate, n-C14:0) | H2O + 2-tetradecanoyl-sn-glycerol 3-phosphate -> H+ + Glycerol-3-phosphate + Myristic acid | cytosol | 3.1.1.5 | - | -
Lysophospholipase L2 (2-acylglycerophosphotidate, n-C14:1) | H2O + 2-tetradec-7-enoyl-sn-glycerol 3-phosphate -> H+ + Glycerol-3-phosphate + tetradecenoate | cytosol | 3.1.1.5 | - | -
Lysophospholipase L2 (2-acylglycerophosphotidate, n-C16:0) | H2O + 2-hexadecanoyl-sn-glycerol 3-phosphate -> H+ + Glycerol-3-phosphate + Palmitate | cytosol | 3.1.1.5 | - | -
Lysophospholipase L2 (2-acylglycerophosphotidate, n-C16:1) | H2O + 2-hexadec-9-enoyl-sn-glycerol 3-phosphate -> H+ + Glycerol-3-phosphate + hexadecenoate | cytosol | 3.1.1.5 | - | -
Lysophospholipase L2 (2-acylglycerophosphotidate, n-C18:0) | H2O + 2-octadecanoyl-sn-glycerol 3-phosphate -> H+ + Glycerol-3-phosphate + ocdca | cytosol | 3.1.1.5 | - | -
Lysophospholipase L2 (2-acylglycerophosphotidate, n-C18:1) | H2O + 2-octadec-11-enoyl-sn-glycerol 3-phosphate -> H+ + Glycerol-3-phosphate + octadecenoate | cytosol | 3.1.1.5 | - | -
Lysophospholipase L2 (2-acylglycerophosphoethanolamine, n-C12:0) | H2O + 2-Acyl-sn-glycero-3-phosphoethanolamine dodecanoyl -> H+ + Glycerophosphoethanolamine + ddca | cytosol | 3.1.1.5 | - | -
Lysophospholipase L2 (2-acylglycerophosphoethanolamine, n-C14:0) | H2O + 2-Acyl-sn-glycero-3-phosphoethanolamine tetradecanoyl -> H+ + Glycerophosphoethanolamine + Myristic acid | cytosol | 3.1.1.5 | - | -
Lysophospholipase L2 (2-acylglycerophosphoethanolamine, n-C14:1) | H2O + 2-Acyl-sn-glycero-3-phosphoethanolamine tetradec-7-enoyl -> H+ + Glycerophosphoethanolamine + tetradecenoate | cytosol | 3.1.1.5 | - | -
Lysophospholipase L2 (2-acylglycerophosphoethanolamine, n-C16:0) | H2O + 2-Acyl-sn-glycero-3-phosphoethanolamine (n-C16:0) -> H+ + Palmitate + Glycerophosphoethanolamine | cytosol | 3.1.1.5 | - | -
Lysophospholipase L2 (2-acylglycerophosphoethanolamine, n-C16:1) | H2O + 2-Acyl-sn-glycero-3-phosphoethanolamine hexadec-9-enoyl -> H+ + Glycerophosphoethanolamine + hexadecenoate | cytosol | 3.1.1.5 | - | -
Lysophospholipase L2 (2-acylglycerophosphoethanolamine, n-C18:0) | H2O + 2-Acyl-sn-glycero-3-phosphoethanolamine (n-C18:0) -> H+ + Glycerophosphoethanolamine + ocdca | cytosol | 3.1.1.5 | - | -
Lysophospholipase L2 (2-acylglycerophosphoethanolamine, n-C18:1) | H2O + 2-Acyl-sn-glycero-3-phosphoethanolamine octadec-11-enoyl -> H+ + Glycerophosphoethanolamine + octadecenoate | cytosol | 3.1.1.5 | - | -
Lysophospholipase L2 (2-acylglycerophosphoglycerol, n-C12:0) | H2O + 2-Acyl-sn-glycero-3-phosphoglycerol dodecanoyl -> H+ + ddca + Glycerophosphoglycerol | cytosol | 3.1.1.5 | - | -
Lysophospholipase L2 (2-acylglycerophosphoglycerol, n-C14:0) | H2O + 2-Acyl-sn-glycero-3-phosphoglycerol tetradecanoyl -> H+ + Glycerophosphoglycerol + Myristic acid | cytosol | 3.1.1.5 | - | -
Lysophospholipase L2 (2-acylglycerophosphoglycerol, n-C14:1) | H2O + 2-Acyl-sn-glycero-3-phosphoglycerol tetradec-7-enoyl -> H+ + Glycerophosphoglycerol + tetradecenoate | cytosol | 3.1.1.5 | - | -
Lysophospholipase L2 (2-acylglycerophosphoglycerol, n-C16:0) | H2O + 2-Acyl-sn-glycero-3-phosphoglycerol hexadecanoyl -> H+ + Palmitate + Glycerophosphoglycerol | cytosol | 3.1.1.5 | - | -
Lysophospholipase L2 (2-acylglycerophosphoglycerol, n-C16:1) | H2O + 2-Acyl-sn-glycero-3-phosphoglycerol hexadec-9-enoyl -> H+ + Glycerophosphoglycerol + hexadecenoate | cytosol | 3.1.1.5 | - | -
Lysophospholipase L2 (2-acylglycerophosphoglycerol, n-C18:0) | H2O + 2-Acyl-sn-glycero-3-phosphoglycerol octadecanoyl -> H+ + ocdca + Glycerophosphoglycerol | cytosol | 3.1.1.5 | - | -
Lysophospholipase L2 (2-acylglycerophosphoglycerol, n-C18:1) | H2O + 2-Acyl-sn-glycero-3-phosphoglycerol octadec-11-enoyl -> H+ + Glycerophosphoglycerol + octadecenoate | cytosol | 3.1.1.5 | - | -
Lysyl-tRNA synthetase | ATP + L-Lysine + H+ + tRNA(Lys) -> PPi + AMP + L-Lysine-tRNA (Lys) | cytosol | 6.1.1.6 | - | -
murein L,D-carboxypeptidase (murein5px4p) (periplasm) | H2O + two disacharide linked murein units, pentapeptide crosslinked tetrapeptide (A2pm->D-ala) (middle of chain) <-> Ala-Ala + two disacharide linked murein units, tripeptide crosslinked tetrapeptide (A2pm->D-ala) (middle of chain) | cytosol | 3.4.17.13 | - | -
murein L,D-carboxypeptidase (murein5p5p) (periplasm) | H2O + two linked disacharide pentapeptide murein units (uncrosslinked, middle of chain) <-> Ala-Ala + two linked disacharide pentapeptide and tripeptide murein units (uncrosslinked, middle of chain) | cytosol | 3.4.17.13 | - | -
5'-nucleotidase (dIMP) | H2O + dIMP -> Phosphate + H+ + Deoxyinosine | cytosol | 3.1.3.5 | - | -
UDP-N-acetyl-D-glucosamine pyrophosphohydrolase (periplasm) | H2O + UDP-N-acetylglucosamine -> UMP + N-Acetyl-D-glucosamine1-phosphate | cytosol | 3.6.1.45 | - | -
UDPgalactose pyrophosphohydrolase | H2O + UDP-galactose -> UMP + D-Galactose 1-phosphate | cytosol | 3.6.1.45 | - | -
UDP-D-glucuronate pyrophosphohydrolase (periplasm) | H2O + UDPglucuronate -> UMP + D-Glucuronate 1-phosphate | cytosol | 3.6.1.45 | - | -
L-sorbitol dehydrogenase (L-sorbose-producing) | NADH + H+ + L-Sorbose -> NAD + D-Gulitol | cytosol | 1.1.1.14 | - | -
glycogen synthase (UDPGlc) | UDP-glucose + glycogen(n-1) <-> UDP + Glycogen | cytosol | 2.4.1.11 | - | -
glutamate-5-semialdehyde dehydrogenase | NADH + L-Glutamyl 5-phosphate <-> NAD + Phosphate + L-Glutamate5-semialdehyde | cytosol | 1.2.1.41 | - | -
fatty-acid--CoA ligase (n-C26:0), peroxisomal | ATP + CoA + H+ + hexacosanoate -> PPi + AMP + Hexacosanoyl-CoA | cytosol | 6.2.1.3 | - | -
fatty-acid--CoA ligase (n-C24:0), peroxisomal | ATP + CoA + H+ + tetracosanoate -> PPi + AMP + Lignoceroyl-CoA | cytosol | 6.2.1.3 | - | -
fatty-acid--CoA ligase (octadecynoate) | ATP + CoA + H+ + octadecynoate -> PPi + AMP + Octadecynoyl-CoA | cytosol | 6.2.1.3 | - | -
3-hydroxyacyl-CoA dehydratase (3-hydroxyhexacosyl-CoA), peroxisomal | H2O + trans-Hexacos-2-enoyl-CoA <-> (S)-3-Hydroxyhexacosyl-CoA | cytosol | 4.2.1.17 | - | -
mevalonate kinase (ctp) | CTP + Mevalonic acid -> CDP + 5-phosphomevalonate | cytosol | 2.7.1.36 | - | -
4-amino-5-hydroxymethyl-2-methylpyrimidine synthetase | AIR -> Phosphate + Glycolaldehyde + Toxopyrimidine | cytosol | - | - | -
cytosine 5-methyltransferase | S-Adenosyl-L-methionine + Cytosine -> S-Adenosyl-homocysteine + H+ + 5-Methylcytosine | cytosol | 2.1.1.37 | - | -
fatty-acid--CoA ligase (Iso-C16:1) | ATP + CoA + Fatty acid (Iso-C16:1) -> PPi + AMP + Iso-C16:1 CoA | cytosol | 6.2.1.3 | - | -
fatty-acid--CoA ligase (anteiso-C17:1) | ATP + CoA + Fatty acid (Anteiso-C17:1) -> PPi + AMP + Anteiso-C17:1 CoA | cytosol | 6.2.1.3 | - | -
fatty-acid--CoA ligase (Iso-C17:1) | ATP + CoA + Fatty acid (Iso-C17:1) -> PPi + AMP + Iso-C17:1 CoA | cytosol | 6.2.1.3 | - | -
dCMP deaminase (CMP) | H2O + CMP + H+ -> NH3 + UMP | cytosol | 3.5.4.12 | - | -
NAD kinase (GTP) | NAD + GTP -> NADP + GDP | cytosol | 2.7.1.23 | - | -
NAD kinase (dGTP) | NAD + dGTP -> NADP + dGDP | cytosol | 2.7.1.23 | - | -
rxn90002 | H+ + 3-Phosphoglycerate + dGTP <-> 1,3-Bisphospho-D-glycerate + dGDP | cytosol | 2.7.2.3 | - | -
rxn90003 | H+ + dATP + 3-Phosphoglycerate <-> dADP + 1,3-Bisphospho-D-glycerate | cytosol | 2.7.2.3 | - | -
NAD kinase (dTTP) | NAD + TTP -> NADP + dTDP | cytosol | 2.7.1.23 | - | -
isoheptadecanoyl-Diacylglycerol kinase | ATP + 1,2-Diisoheptadecanoyl-sn-glycerol -> ADP + 1,2-diisoheptadecanoyl-sn-glycerol 3-phosphate | cytosol | 2.7.1.107 | - | -
isoheptadecanoyl-phosphatidate cytidylyltransferase | CTP + 1,2-diisoheptadecanoyl-sn-glycerol 3-phosphate <-> PPi + CDP-1,2-diisoheptadecanoylglycerol | cytosol | 2.7.7.41 | - | -
anteisoheptadecanoyl-Diacylglycerol kinase | ATP + 1,2-Dianteisoheptadecanoyl-sn-glycerol -> ADP + 1,2-dianteisoheptadecanoyl-sn-glycerol 3-phosphate | cytosol | 2.7.1.107 | - | -
anteisoheptadecanoyl-phosphatidate cytidylyltransferase | CTP + 1,2-dianteisoheptadecanoyl-sn-glycerol 3-phosphate <-> PPi + CDP-1,2-dianteisoheptadecanoylglycerol | cytosol | 2.7.7.41 | - | -
isotetradecanoyl-Diacylglycerol kinase | ATP + 1,2-Diisotetradecanoyl-sn-glycerol -> ADP + 1,2-diisotetradecanoyl-sn-glycerol 3-phosphate | cytosol | 2.7.1.107 | - | -
isotetradecanoyl-phosphatidate cytidylyltransferase | CTP + 1,2-diisotetradecanoyl-sn-glycerol 3-phosphate <-> PPi + CDP-1,2-diisotetradecanoylglycerol | cytosol | 2.7.7.41 | - | -
isopentadecanoyl-Diacylglycerol kinase | ATP + 1,2-Diisopentadecanoyl-sn-glycerol -> ADP + 1,2-diisopentadecanoyl-sn-glycerol 3-phosphate | cytosol | 2.7.1.107 | - | -
isopentadecanoyl-phosphatidate cytidylyltransferase | CTP + 1,2-diisopentadecanoyl-sn-glycerol 3-phosphate <-> PPi + CDP-1,2-diisopentadecanoylglycerol | cytosol | 2.7.7.41 | - | -
anteisopentadecanoyl-Diacylglycerol kinase | ATP + 1,2-Dianteisopentadecanoyl-sn-glycerol -> ADP + 1,2-dianteisopentadecanoyl-sn-glycerol 3-phosphate | cytosol | 2.7.1.107 | - | -
anteisopentadecanoyl-phosphatidate cytidylyltransferase | CTP + 1,2-dianteisopentadecanoyl-sn-glycerol 3-phosphate <-> PPi + CDP-1,2-dianteisopentadecanoylglycerol | cytosol | 2.7.7.41 | - | -
isohexadecanoyl-Diacylglycerol kinase | ATP + 1,2-Diisohexadecanoyl-sn-glycerol -> ADP + 1,2-diisohexadecanoyl-sn-glycerol 3-phosphate | cytosol | 2.7.1.107 | - | -
isohexadecanoyl-phosphatidate cytidylyltransferase | CTP + 1,2-diisohexadecanoyl-sn-glycerol 3-phosphate <-> PPi + CDP-1,2-diisohexadecanoylglycerol | cytosol | 2.7.7.41 | - | -
fatty-acid--CoA ligase (Iso-C14:0) | ATP + CoA + H+ + fa1 -> PPi + AMP + Iso-C14:0 CoA | cytosol | 6.2.1.3 | - | -
fatty-acid--CoA ligase (anteiso-C15:0) | ATP + CoA + H+ + fa4 -> PPi + AMP + Anteiso-C15:0 CoA | cytosol | 6.2.1.3 | - | -
fatty-acid--CoA ligase (Iso-C15:0) | ATP + CoA + H+ + fa3 -> PPi + AMP + Iso-C15:0 CoA | cytosol | 6.2.1.3 | - | -
fatty-acid--CoA ligase (Iso-C16:0) | ATP + CoA + H+ + fa6 -> PPi + AMP + Iso-C16:0 CoA | cytosol | 6.2.1.3 | - | -
fatty-acid--CoA ligase (anteiso-C17:0) | ATP + CoA + H+ + fa12 -> PPi + AMP + Anteiso-C17:0 CoA | cytosol | 6.2.1.3 | - | -
fatty-acid--CoA ligase (Iso-C17:0) | ATP + CoA + H+ + fa11 -> PPi + AMP + Iso-C17:0 CoA | cytosol | 6.2.1.3 | - | -
S-Adenosyl-L-methionine:tRNA (guanine-N7-)-methyltransferase | S-Adenosyl-L-methionine + tRNA guanine -> S-Adenosyl-homocysteine + tRNA containing N7-methylguanine | cytosol | 2.1.1.33 | - | -
rxn11599 | H2O + Penicillin G -> H+ + Benzylpenicilloic acid | cytosol | 3.5.2.6 | - | -
rxn11732 | NADH + 2-Oxoglutarate + H+ -> NAD + 2-Hydroxyglutarate | cytosol | 1.1.1.95 | - | -
ferrochelatase | Fe2+ + Protoporphyrin <-> Heme + 2 H+ | cytosol | - | - | -
adenine phosphoribosyltransferase | PPi + AICAR <-> PRPP + C04051 | cytosol | 2.4.2.7 | - | -
3-Hydroxybutyryl-CoA-hydratase | H2O + Crotonyl-CoA <-> 3-Hydroxybutyryl-CoA | cytosol | - | - | -
3-Hydroxybutyryl-CoA-reductase | NAD + 3-Hydroxybutyryl-CoA <-> NADH + H+ + Acetoacetyl-CoA | cytosol | - | - | -
ferredoxin-NADP reductase | NADP + H+ + ferrodoxin (reduced form 4:2) <-> NADPH + ferrodoxin (oxidized form 4:2) | cytosol | 1.18.1.2 | - | -
Peptidoglycan subunit synthesis | 2 Undecaprenyl-diphospho-N-acetylmuramoyl--N-acetylglucosamine-L-ala-D-glu-meso-2-6-diaminopimeloyl-D-ala-D-ala -> 2 H+ + 2 Bactoprenyl diphosphate + two linked disacharide pentapeptide murein units (uncrosslinked, middle of chain) | cytosol | - | - | -
[enzyme]-S-sulfanylcysteine:tRNA-uridine sulfurtransferase(ATP-hydrolysing) | ATP + tRNA uridine + C15812 <-> PPi + AMP + C15811 + tRNA containing s2U | cytosol | 2.8.1.4 | - | -
AMP,sulfite:(acceptor) oxidoreductase | AMP + Cytochrome c3+ + Selenite -> 2 H+ + Cytochrome c2+ + Adenylylselenate | cytosol | 1.8.99.2 | - | -
AMP,sulfite:(acceptor) oxidoreductase | 2 Cytochrome c2+ + Adenylylselenate -> AMP + 2 Cytochrome c3+ + Selenite | cytosol | 1.8.99.2 | - | -
flavodoxin reductase (NADPH) | NADPH + H+ + flavodoxin (oxidized) <-> NADP + flavodoxin (reduced) | cytosol | 1.18.1.2 | - | -
ribonucleoside-triphosphate reductase (ATP) (flavodoxin) | ATP + flavodoxin (reduced) <-> H2O + dATP + flavodoxin (oxidized) | cytosol | - | - | -
ribonucleoside-triphosphate reductase (CTP) (flavodoxin) | CTP + flavodoxin (reduced) <-> H2O + dCTP + flavodoxin (oxidized) | cytosol | - | - | -